Organism: Ruegeria marisrubri. Proteins placed by automatic annotation (unreviewed entries).

Sub-pathway: protoheme from protoporphyrin-IX
Step 1 of 1: protoporphyrin ferrochelatase (EC 4.98.1.1); coproporphyrin ferrochelatase (EC 4.99.1.9). Genes: hemH (AVO45_08120, A0A0X3TQA0)
  heme b + 2 H(+) = protoporphyrin IX + Fe(2+) [RHEA:22584]
  Fe-coproporphyrin III + 2 H(+) = coproporphyrin III + Fe(2+) [RHEA:49572]

Pathway: protoheme biosynthesis (porphyrin-containing compound metabolism) in Ruegeria marisrubri.
